MapMan bin: Protein homeostasis > ubiquitin-proteasome system > ubiquitin-fold protein conjugation > ubiquitin conjugation (ubiquitylation) > ubiquitin-ligase E3 activities > RBR-type E3 ligase activities > E3 ubiquitin ligase (ARA54)
Species: Lotus japonicus
Database: MapMan bin assignment (MapMan store resource 543)
Identifier: 19.2.2.1.4.4.2
Parent bin: Protein homeostasis > ubiquitin-proteasome system > ubiquitin-fold protein conjugation > ubiquitin conjugation (ubiquitylation) > ubiquitin-ligase E3 activities > RBR-type E3 ligase activities

Genes assigned to this bin (2):
- lotjagi2g1v0335100_lc
- lotjagi2g1v0335000
